# Phytohormone action > ethylene > perception and signal transduction > EIN2-stabilizing factor (MHZ3)

Organism: Saccharum spontaneum
Source: MapMan bin assignment (PLAZA 5.0)

Genes assigned to this bin (2):
- Sspon.08G0024090-1B
- Sspon.08G0024090-2D

Identifier: 11.5.2.7
Parent bin: Phytohormone action > ethylene > perception and signal transduction
